Organism: Reinekea blandensis MED297. Proteins placed by automatic annotation (unreviewed entries).

Sub-pathway: betaine from betaine aldehyde
Step 1 of 1: betaine-aldehyde dehydrogenase (EC 1.2.1.8); choline dehydrogenase (EC 1.1.99.1). Genes: betA (MED297_04167, A4BG38)
  betaine aldehyde + NAD(+) + H2O = glycine betaine + NADH + 2 H(+) [RHEA:15305]
  choline + A = betaine aldehyde + AH2 [RHEA:17433]
Step 1 of 1: betaine-aldehyde dehydrogenase (EC 1.2.1.8). Genes: betB (MED297_04172, A4BG39)
  betaine aldehyde + NAD(+) + H2O = glycine betaine + NADH + 2 H(+) [RHEA:15305]
  betaine aldehyde + NADP(+) + H2O = glycine betaine + NADPH + 2 H(+) [RHEA:30067]

Not placed at a step:
Other members. Genes: betI (MED297_04177, A4BG40)

Pathway: betaine biosynthesis via choline pathway (amine and polyamine biosynthesis) in Reinekea blandensis MED297.
